UDP-N-acetyl-alpha-D-glucosamine biosynthesis in Sphingorhabdus profundilacus

Class: Nucleotide-sugar biosynthesis. Proteins placed by automatic annotation (unreviewed entries).

Sub-pathway: UDP-N-acetyl-alpha-D-glucosamine from N-acetyl-alpha-D-glucosamine 1-phosphate
Step 1 of 1: UDP-N-acetylglucosamine diphosphorylase (EC 2.7.7.23); glucosamine-1-phosphate N-acetyltransferase (EC 2.3.1.157). Genes: glmU (EUU23_08315, A0A6I4M4Z8)
  N-acetyl-alpha-D-glucosamine 1-phosphate + UTP + H(+) = UDP-N-acetyl-alpha-D-glucosamine + diphosphate [RHEA:13509]
  alpha-D-glucosamine 1-phosphate + acetyl-CoA = N-acetyl-alpha-D-glucosamine 1-phosphate + CoA + H(+) [RHEA:13725]
